MapMan bin: Cytoskeleton organisation > microfilament network > actin polymerisation > SCAR/WAVE ARP2/3-activating complex > component BRK1
Species: Spirodela polyrhiza
Database: MapMan bin assignment (MapMan store resource 545)
Identifier: 20.2.2.2.3
Parent bin: Cytoskeleton organisation > microfilament network > actin polymerisation > SCAR/WAVE ARP2/3-activating complex

Genes assigned to this bin (1):
- spipo5g0065900
